# Aminoacyl-tRNA biosynthesis - Candidatus Xianfuyuplasma coldseepsis
KEGG pathway xcl00970
Organism: Candidatus Xianfuyuplasma coldseepsis (Prokaryotes > Bacteria > Mycoplasmatota > Xianfuyuplasma)
Derived from the reference map by orthology, which does not show that the pathway is active here.
Class: Genetic Information Processing > Translation

Reactions:
  L-Tyrosine => L-Tyrosyl-tRNA(Tyr). ATP + L-Tyrosine + tRNA(Tyr) <=> AMP + Diphosphate + L-Tyrosyl-tRNA(Tyr) (R02918, EC 6.1.1.1). Catalysed by tyrosyl-tRNA synthetase: G4Z02_07200.
  L-Alanine => L-Alanyl-tRNA. ATP + L-Alanine + tRNA(Ala) <=> AMP + Diphosphate + L-Alanyl-tRNA (R03038, EC 6.1.1.7). Catalysed by alanyl-tRNA synthetase: alaS (G4Z02_07610).
  L-Arginine => L-Arginyl-tRNA(Arg). ATP + L-Arginine + tRNA(Arg) <=> AMP + Diphosphate + L-Arginyl-tRNA(Arg) (R03646, EC 6.1.1.19). Catalysed by arginyl-tRNA synthetase: G4Z02_09085.
  L-Asparagine => L-Asparaginyl-tRNA(Asn). ATP + L-Asparagine + tRNA(Asn) <=> AMP + Diphosphate + L-Asparaginyl-tRNA(Asn) (R03648, EC 6.1.1.22). Catalysed by asparaginyl-tRNA synthetase: asnS (G4Z02_04075).
  L-Cysteine => L-Cysteinyl-tRNA(Cys). ATP + L-Cysteine + tRNA(Cys) <=> AMP + Diphosphate + L-Cysteinyl-tRNA(Cys) (R03650, EC 6.1.1.16). Catalysed by cysteinyl-tRNA synthetase: G4Z02_06020.
  L-Glutamate => L-Glutamyl-tRNA(Gln). ATP + L-Glutamate + tRNA(Gln) <=> AMP + Diphosphate + L-Glutamyl-tRNA(Gln) (R03651, EC 6.1.1.24). Catalysed by nondiscriminating glutamyl-tRNA synthetase: G4Z02_06005.
  L-Glutamine => Glutaminyl-tRNA. ATP + L-Glutamine + tRNA(Gln) <=> AMP + Diphosphate + Glutaminyl-tRNA (R03652, EC 6.1.1.18). Catalysed by glutaminyl-tRNA synthetase: G4Z02_03665.
  Glycine => Glycyl-tRNA(Gly). ATP + Glycine + tRNA(Gly) <=> AMP + Diphosphate + Glycyl-tRNA(Gly) (R03654, EC 6.1.1.14). Catalysed by glycyl-tRNA synthetase: G4Z02_09150.
  L-Histidine => L-Histidyl-tRNA(His). ATP + L-Histidine + tRNA(His) <=> AMP + Diphosphate + L-Histidyl-tRNA(His) (R03655, EC 6.1.1.21). Catalysed by histidyl-tRNA synthetase: G4Z02_09050.
  L-Isoleucine => L-Isoleucyl-tRNA(Ile). ATP + L-Isoleucine + tRNA(Ile) <=> AMP + Diphosphate + L-Isoleucyl-tRNA(Ile) (R03656, EC 6.1.1.5). Catalysed by isoleucyl-tRNA synthetase: ileS (G4Z02_08785).
  L-Leucine => L-Leucyl-tRNA. ATP + L-Leucine + tRNA(Leu) <=> AMP + Diphosphate + L-Leucyl-tRNA (R03657, EC 6.1.1.4). Catalysed by leucyl-tRNA synthetase: G4Z02_00695.
  L-Lysine => L-Lysyl-tRNA. ATP + L-Lysine + tRNA(Lys) <=> AMP + Diphosphate + L-Lysyl-tRNA (R03658, EC 6.1.1.6). Catalysed by lysyl-tRNA synthetase, class II: lysS (G4Z02_04270).
  L-Methionine => L-Methionyl-tRNA. ATP + L-Methionine + tRNA(Met) <=> AMP + Diphosphate + L-Methionyl-tRNA (R03659, EC 6.1.1.10). Catalysed by methionyl-tRNA synthetase: metG (G4Z02_05550).
  L-Methionyl-tRNA + 10-Formyltetrahydrofolate <=> Tetrahydrofolate + N-Formylmethionyl-tRNA (R03940, EC 2.1.2.9). Catalysed by methionyl-tRNA formyltransferase: G4Z02_00780.
  L-Phenylalanine => L-Phenylalanyl-tRNA(Phe). ATP + L-Phenylalanine + tRNA(Phe) <=> AMP + Diphosphate + L-Phenylalanyl-tRNA(Phe) (R03660, EC 6.1.1.20). Catalysed by phenylalanyl-tRNA synthetase alpha chain: pheS (G4Z02_07325); phenylalanyl-tRNA synthetase beta chain: G4Z02_07335.
  L-Proline => L-Prolyl-tRNA(Pro). ATP + L-Proline + tRNA(Pro) <=> AMP + Diphosphate + L-Prolyl-tRNA(Pro) (R03661, EC 6.1.1.15). Catalysed by prolyl-tRNA synthetase: proS (G4Z02_06690).
  L-Serine => L-Seryl-tRNA(Ser). ATP + L-Serine + tRNA(Ser) <=> AMP + Diphosphate + L-Seryl-tRNA(Ser) (R03662, EC 6.1.1.11). Catalysed by seryl-tRNA synthetase: serS (G4Z02_04000).
  L-Threonine => L-Threonyl-tRNA(Thr). ATP + L-Threonine + tRNA(Thr) <=> AMP + Diphosphate + L-Threonyl-tRNA(Thr) (R03663, EC 6.1.1.3). Catalysed by threonyl-tRNA synthetase: thrS (G4Z02_07290).
  L-Tryptophan => L-Tryptophanyl-tRNA(Trp). ATP + L-Tryptophan + tRNA(Trp) <=> AMP + Diphosphate + L-Tryptophanyl-tRNA(Trp) (R03664, EC 6.1.1.2). Catalysed by tryptophanyl-tRNA synthetase: trpS (G4Z02_07585).
  L-Valine => L-Valyl-tRNA(Val). ATP + L-Valine + tRNA(Val) <=> AMP + Diphosphate + L-Valyl-tRNA(Val) (R03665, EC 6.1.1.9). Catalysed by valyl-tRNA synthetase: G4Z02_08530.
  L-Aspartate => L-Aspartyl-tRNA(Asp). tRNA(Asp) + L-Aspartate + ATP <=> L-Aspartyl-tRNA(Asp) + Diphosphate + AMP (R05577, EC 6.1.1.12). Catalysed by aspartyl-tRNA synthetase: aspS (G4Z02_09045).
  L-Glutamate => L-Glutamyl-tRNA(Glu). tRNA(Glu) + L-Glutamate + ATP <=> L-Glutamyl-tRNA(Glu) + Diphosphate + AMP (R05578, EC 6.1.1.24). Catalysed by nondiscriminating glutamyl-tRNA synthetase: G4Z02_06005.
  L-Serine => L-Seryl-tRNA(Sec). ATP + L-Serine + tRNA(Sec) <=> AMP + Diphosphate + L-Seryl-tRNA(Sec) (R08218, EC 6.1.1.11). Catalysed by seryl-tRNA synthetase: serS.

Other genes on the map:
  G4Z02_04495: tRNA-Ala [K14218]
  G4Z02_06795: tRNA-Arg [K14219]
  G4Z02_08240: tRNA-Arg [K14219]
  G4Z02_04485: tRNA-Gln [K14223]
  G4Z02_07530: tRNA-Gly [K14225]
  G4Z02_03050: tRNA-His [K14226]
  G4Z02_04490: tRNA-Ile [K14227]
  G4Z02_04520: tRNA-Met [K14230]
  G4Z02_04545: tRNA-Phe [K14231]
  G4Z02_04530: tRNA-Ser [K14233]
  G4Z02_04505: tRNA-Thr [K14234]
  G4Z02_04500: tRNA-Val [K14237]
